Fatty acid biosynthesis in unclassified Clostridiales 2 (metagenomic species pangenome msp_1695)
Subsystem of Gut microbiome atlas model msp_1695, a genome-scale metabolic model of unclassified Clostridiales 2 (metagenomic species pangenome msp_1695). It holds 46 reactions.
The model file names no subsystems; reactions are grouped by the subsystem or pathway that their identifiers have in BiGG, VMH, KEGG or MetaCyc, so a group may be only a fragment of its pathway.

1. Acetyl-CoA:carbon-dioxide ligase (ADP-forming) (rxn00533), EC 6.4.1.2
   ATP + Acetyl-CoA + H2CO3 <=> ADP + Phosphate + H+ + Malonyl-CoA  (cytosol)

2. malonyl-ACP:[acyl-carrier-protein] transferase (rxn05465), EC 2.3.1.0, 2.3.1.39, 2.3.1.85, 2.3.1.86
   Malonyl-CoA + ACP <=> CoA + Malonyl-acyl-carrierprotein-  (cytosol)

3. Octanoyl-[acyl-carrier protein]:malonyl-[acyl-carrier-protein] (rxn05343), EC 2.3.1.41, 2.3.1.85, 2.3.1.86, 2.3.1.179, 2.3.1.180
   H+ + Octanoyl-ACP + Malonyl-acyl-carrierprotein- => CO2 + 3-oxodecanoyl-acp + ACP  (cytosol)

4. (3R)-3-Hydroxydecanoyl-[acyl-carrier-protein]:NADP+ oxidoreductase (rxn05338), EC 1.1.1.100, 2.3.1.85, 2.3.1.86
   NADPH + H+ + 3-oxodecanoyl-acp => NADP + (R)-3-Hydroxydecanoyl-[acyl-carrier protein]  (cytosol)

5. (3R)-3-Hydroxybutanoyl-[acyl-carrier-protein] hydro-lyase (rxn05333), EC 2.3.1.85, 2.3.1.86, 4.2.1.58, 4.2.1.60, 4.2.1.61
   (R)-3-Hydroxydecanoyl-[acyl-carrier protein] <=> H2O + (2E)-Decenoyl-[acp]  (cytosol)

6. Decanoyl-[acyl-carrier protein]:malonyl-CoA (rxn05327), EC 1.3.1.9, 2.3.1.86
   NADH + H+ + (2E)-Decenoyl-[acp] => NAD + Decanoyl-ACP  (cytosol)

7. Decanoyl-[acyl-carrier protein]:malonyl-[acyl-carrier-protein] (rxn05348), EC 2.3.1.41, 2.3.1.85, 2.3.1.86, 2.3.1.179, 2.3.1.180
   H+ + Decanoyl-ACP + Malonyl-acyl-carrierprotein- => CO2 + 3-oxododecanoyl-acp + ACP  (cytosol)

8. (3R)-3-Hydroxydodecanoyl-[acyl-carrier-protein]:NADP+ oxidoreductase (rxn05340), EC 1.1.1.100, 2.3.1.85, 2.3.1.86
   NADPH + H+ + 3-oxododecanoyl-acp => NADP + D-3-Hydroxydodecanoyl-[acp]  (cytosol)

9. (3R)-3-Hydroxybutanoyl-[acyl-carrier-protein] hydro-lyase (rxn05331), EC 2.3.1.85, 2.3.1.86, 4.2.1.58, 4.2.1.60, 4.2.1.61
   D-3-Hydroxydodecanoyl-[acp] <=> H2O + (2E)-Dodecenoyl-[acp]  (cytosol)

10. Dodecanoyl-[acyl-carrier protein]:malonyl-CoA (rxn05324), EC 1.3.1.9, 2.3.1.86
   NADH + H+ + (2E)-Dodecenoyl-[acp] => NAD + Dodecanoyl-ACP  (cytosol)

11. dodecanoyl-[acyl-carrier-protein]:malonyl-[acyl-carrier-protein] (rxn05345), EC 2.3.1.41, 2.3.1.85, 2.3.1.86, 2.3.1.179, 2.3.1.180
   H+ + Dodecanoyl-ACP + Malonyl-acyl-carrierprotein- => CO2 + 3-oxotetradecanoyl-acp + ACP  (cytosol)

12. (3R)-3-Hydroxytetradecanoyl-[acyl-carrier-protein]:NADP+ (rxn05342), EC 1.1.1.100, 2.3.1.85, 2.3.1.86
   NADPH + H+ + 3-oxotetradecanoyl-acp => NADP + HMA  (cytosol)

13. (3R)-3-Hydroxypalmitoyl-[acyl-carrier-protein] hydro-lyase (rxn05335), EC 2.3.1.85, 2.3.1.86, 4.2.1.61
   HMA <=> H2O + (2E)-Tetradecenoyl-[acp]  (cytosol)

14. Tetradecanoyl-[acyl-carrier protein]:malonyl-CoA (rxn05323), EC 1.3.1.9, 2.3.1.86
   NADH + H+ + (2E)-Tetradecenoyl-[acp] => NAD + Myristoyl-ACP  (cytosol)

15. Tetradecanoyl-[acyl-carrier protein]:malonyl-[acyl-carrier-protein] (rxn05344), EC 2.3.1.41, 2.3.1.85, 2.3.1.86, 2.3.1.179, 2.3.1.180
   H+ + Myristoyl-ACP + Malonyl-acyl-carrierprotein- => CO2 + 3-oxohexadecanoyl-acp + ACP  (cytosol)

16. (3R)-3-Hydroxypalmitoyl-[acyl-carrier-protein]:NADP+ oxidoreductase (rxn05336), EC 1.1.1.100, 2.3.1.85, 2.3.1.86
   NADPH + H+ + 3-oxohexadecanoyl-acp => NADP + R-3-hydroxypalmitoyl-acyl-carrierprotein-  (cytosol)

17. (3R)-3-Hydroxypalmitoyl-[acyl-carrier-protein] hydro-lyase (rxn05332), EC 2.3.1.85, 2.3.1.86, 4.2.1.61
   R-3-hydroxypalmitoyl-acyl-carrierprotein- <=> H2O + (2E)-Hexadecenoyl-[acp]  (cytosol)

18. Hexadecanoyl-[acyl-carrier protein]:malonyl-CoA (rxn05328), EC 1.3.1.9, 2.3.1.86
   NADH + H+ + (2E)-Hexadecenoyl-[acp] => NAD + hexadecanoyl-acp  (cytosol)

19. Hexadecanoyl-[acyl-carrier protein:malonyl-CoA (rxn05354), EC 1.3.1.10, 2.3.1.85
   NADPH + H+ + (2E)-Hexadecenoyl-[acp] => NADP + hexadecanoyl-acp  (cytosol)

20. Tetradecanoyl-[acyl-carrier protein]:malonyl-CoA (rxn05351), EC 1.3.1.10, 2.3.1.85
   NADPH + H+ + (2E)-Tetradecenoyl-[acp] => NADP + Myristoyl-ACP  (cytosol)

21. Dodecanoyl-[acyl-carrier-protein] hydrolase (rxn06556), EC 3.1.2.21, 3.1.2.14
   H2O + Dodecanoyl-ACP => H+ + ddca + ACP  (cytosol)

22. Dodecanoyl-[acyl-carrier protein]: malonyl-CoA (rxn05355), EC 1.3.1.10, 2.3.1.85
   NADPH + H+ + (2E)-Dodecenoyl-[acp] => NADP + Dodecanoyl-ACP  (cytosol)

23. fatty-acyl-ACP hydrolase (rxn08433), EC 3.1.2.14, 3.1.2.-
   H2O + Decanoyl-ACP => H+ + Decanoate + ACP  (cytosol)

24. Decanoyl-[acyl-carrier protein]:malonyl-CoA (rxn05356), EC 1.3.1.10, 2.3.1.85
   NADPH + H+ + (2E)-Decenoyl-[acp] => NADP + Decanoyl-ACP  (cytosol)

25. butyryl-[acyl-carrier protein]:malonyl-[acyl-carrier-protein] (rxn05346), EC 2.3.1.41, 2.3.1.85, 2.3.1.86, 2.3.1.179, 2.3.1.180
   H+ + Butyryl-ACP + Malonyl-acyl-carrierprotein- => CO2 + 3-Oxohexanoyl-[acp] + ACP  (cytosol)

26. (3R)-3-Hydroxyhexanoyl-[acyl-carrier-protein]:NADP+ oxidoreductase (rxn05337), EC 1.1.1.100, 2.3.1.85, 2.3.1.86
   NADPH + H+ + 3-Oxohexanoyl-[acp] => NADP + D-3-Hydroxyhexanoyl-[acp]  (cytosol)

27. (3R)-3-Hydroxybutanoyl-[acyl-carrier-protein] hydro-lyase (rxn05330), EC 2.3.1.85, 2.3.1.86, 4.2.1.58
   D-3-Hydroxyhexanoyl-[acp] <=> H2O + (2E)-Hexenoyl-[acp]  (cytosol)

28. Hexanoyl-[acyl-carrier protein]:malonyl-CoA (rxn05326), EC 1.3.1.9, 2.3.1.86
   NADH + H+ + (2E)-Hexenoyl-[acp] => NAD + Hexanoyl-ACP  (cytosol)

29. hexanoyl-[acyl-carrier protein]:malonyl-[acyl-carrier-protein] (rxn05350), EC 2.3.1.41, 2.3.1.85, 2.3.1.86, 2.3.1.179, 2.3.1.180
   H+ + Hexanoyl-ACP + Malonyl-acyl-carrierprotein- => CO2 + 3-oxooctanoyl-acp + ACP  (cytosol)

30. (3R)-3-Hydroxyoctanoyl-[acyl-carrier-protein]:NADP+ oxidoreductase (rxn05341), EC 1.1.1.100, 2.3.1.85, 2.3.1.86
   NADPH + H+ + 3-oxooctanoyl-acp => NADP + (R)-3-Hydroxyoctanoyl-[acyl-carrier protein]  (cytosol)

31. (3R)-3-Hydroxybutanoyl-[acyl-carrier-protein] hydro-lyase (rxn05334), EC 2.3.1.85, 2.3.1.86, 4.2.1.58, 4.2.1.59, 4.2.1.61
   (R)-3-Hydroxyoctanoyl-[acyl-carrier protein] <=> H2O + (2E)-Octenoyl-[acp]  (cytosol)

32. Octanoyl-[acyl-carrier protein]:malonyl-CoA (rxn05325), EC 1.3.1.9, 2.3.1.86
   NADH + H+ + (2E)-Octenoyl-[acp] => NAD + Octanoyl-ACP  (cytosol)

33. fatty-acyl-ACP hydrolase (rxn08438), EC 3.1.2.14, 3.1.2.-
   H2O + Octanoyl-ACP => H+ + octanoate + ACP  (cytosol)

34. Octanoyl-[acyl-carrier protein]:malonyl-CoA (rxn05352), EC 1.3.1.10, 2.3.1.85
   NADPH + H+ + (2E)-Octenoyl-[acp] => NADP + Octanoyl-ACP  (cytosol)

35. Hexanoyl-[acyl-carrier protein]:oxoacyl- and enoyl-reducing and (rxn05357), EC 1.3.1.10, 2.3.1.85
   NADPH + H+ + (2E)-Hexenoyl-[acp] => NADP + Hexanoyl-ACP  (cytosol)

36. Acyl-[acyl-carrier-protein]:malonyl-[acyl-carrier-protein] (rxn05347), EC 2.3.1.41, 2.3.1.85, 2.3.1.86, 2.3.1.179, 2.3.1.180
   H+ + Malonyl-acyl-carrierprotein- + Acetyl-ACP => CO2 + Acetoacetyl-ACP + ACP  (cytosol)

37. (3R)-3-Hydroxybutanoyl-[acyl-carrier protein]:NADP+ oxidoreductase (rxn05339), EC 1.1.1.100, 2.3.1.85, 2.3.1.86
   NADP + (R)-3-Hydroxybutanoyl-[acyl-carrier protein] <=> NADPH + H+ + Acetoacetyl-ACP  (cytosol)

38. Palmitate:CoA ligase (AMP-forming) (rxn00947), EC 6.2.1.3
   ATP + CoA + H+ + Palmitate => PPi + AMP + Palmitoyl-CoA  (cytosol)

39. (3R)-3-Hydroxybutanoyl-[acyl-carrier-protein] hydro-lyase (rxn05329), EC 4.2.1.58
   (R)-3-Hydroxybutanoyl-[acyl-carrier protein] <=> H2O + But-2-enoyl-[acyl-carrier protein]  (cytosol)

40. Butyryl-[acyl-carrier protein]:malonyl-CoA (rxn05322), EC 1.3.1.9, 2.3.1.86
   NADH + H+ + But-2-enoyl-[acyl-carrier protein] => NAD + Butyryl-ACP  (cytosol)

41. Butyryl-[acyl-carrier protein]:malonyl-CoA (rxn05353), EC 1.3.1.10
   NADPH + H+ + But-2-enoyl-[acyl-carrier protein] => NADP + Butyryl-ACP  (cytosol)

42. Oleoyl-[acyl-carrier-protein] hydrolase (rxn06251), EC 3.1.2.14
   H2O + Octadecenoyl-ACP => H+ + Oleate + ACP  (cytosol)

43. 3oxoacyl-acp reductase (c18:0) (rxn07577), EC 1.1.1.100
   NADPH + H+ + 3-Oxostearoyl-[acp] => NADP + 3-Hydroxystearoyl-[acp]  (cytosol)

44. 3hydroxyacyl-acp dehydratase (c18:0) (rxn07578), EC 4.2.1.-
   H2O + (2E)-Octadecenoyl-[acp] => 3-Hydroxystearoyl-[acp]  (cytosol)

45. rxn07579, EC 1.3.1.-
   NADH + H+ + (2E)-Octadecenoyl-[acp] => NAD + Stearoyl-[acyl-carrier protein]  (cytosol)

46. fatty-acyl-ACP hydrolase (rxn09456), EC 3.1.2.14
   H2O + Octadecanoyl-ACP => H+ + ocdca + ACP  (cytosol)